Organism: Streptomyces roseochromogenus subsp. oscitans DS 12.976. Proteins placed by automatic annotation (unreviewed entries).

Member: 5-amino-6-(D-ribitylamino)uracil--L-tyrosine 4-hydroxyphenyl transferase (EC 2.5.1.147); 7,8-didemethyl-8-hydroxy-5-deazariboflavin synthase (EC 4.3.1.32). Genes: fbiC (M878_24740, V6K5T0)
  5-amino-6-(D-ribitylamino)uracil + L-tyrosine + S-adenosyl-L-methionine = 5-amino-5-(4-hydroxybenzyl)-6-(D-ribitylimino)-5,6-dihydrouracil + 2-iminoacetate + 5'-deoxyadenosine + L-methionine + H(+) [RHEA:55200]
  5-amino-5-(4-hydroxybenzyl)-6-(D-ribitylimino)-5,6-dihydrouracil + S-adenosyl-L-methionine = 7,8-didemethyl-8-hydroxy-5-deazariboflavin + 5'-deoxyadenosine + L-methionine + NH4(+) + H(+) [RHEA:55204]

Pathway: coenzyme F0 biosynthesis (cofactor biosynthesis) in Streptomyces roseochromogenus subsp. oscitans DS 12.976.
